One subsystem of Path2Models BMID000000142002, a genome-scale metabolic model of Staphylococcus carnosus (strain TM300): 24 reactions and 26 genes.
The model assigns no subsystems; reactions are grouped by the KEGG pathway of their KEGG reaction, so a group may be only a fragment of its pathway. Arrows are two-way because the pipeline did not curate directions.

1. 10-Formyltetrahydrofolate:L-methionyl-tRNA N-formyltransferase, EC 2.1.2.9
   (6S)-5,6,7,8-tetrahydrofolate + N-formylmethionyl-tRNA(fMet) <-> 10-formyltetrahydrofolate(2-) + Met-tRNA(Met)  (intracellular)
   Genes: Sca_0836

2. L-Methionine:tRNAMet ligase (AMP-forming), EC 6.1.1.10
   H(+) + diphosphate(3-) + AMP + Met-tRNA(Met) <-> ATP + L-methionine zwitterion + tRNA(Met)  (intracellular)
   Genes: Sca_0140

3. L-Cysteine:tRNA(Cys) ligase (AMP-forming), EC 6.1.1.16
   H(+) + ATP + L-cysteine zwitterion + tRNA(Cys) <-> diphosphate(3-) + AMP + L-cysteinyl-tRNA(Cys)  (intracellular)
   Genes: Sca_0186

4. L-Isoleucine:tRNA(Ile) ligase (AMP-forming), EC 6.1.1.5
   H(+) + diphosphate(3-) + AMP + L-isoleucyl-tRNA(Ile) <-> L-isoleucine zwitterion + ATP + tRNA(Ile)  (intracellular)
   Genes: Sca_0806

5. L-Asparagine:tRNA(Asn) ligase (AMP-forming), EC 6.1.1.22
   H(+) + diphosphate(3-) + AMP + Asn-tRNA(Asn) <-> L-asparagine zwitterion + ATP + tRNA(Asn)  (intracellular)
   Genes: Sca_1088

6. L-Histidine:tRNA(His) ligase (AMP-forming), EC 6.1.1.21
   H(+) + diphosphate(3-) + AMP + L-histidyl-tRNA(His) <-> L-histidine zwitterion + ATP + tRNA(His)  (intracellular)
   Genes: Sca_1242

7. L-Phenylalanine:tRNA(Ala) ligase (AMP-forming), EC 6.1.1.20
   H(+) + diphosphate(3-) + AMP + L-phenylalanyl-tRNA(Phe) <-> ATP + tRNA(Phe) + L-phenylalanine  (intracellular)
   Genes: Sca_0756 or Sca_0757

8. L-Arginine:tRNA(Arg) ligase (AMP-forming), EC 6.1.1.19
   2 H(+) + diphosphate(3-) + AMP + Arg-tRNA(Arg) <-> ATP + L-argininium(1+) + tRNA(Arg)  (intracellular)
   Genes: Sca_0259

9. glycine:tRNA(Gly) ligase (AMP-forming), EC 6.1.1.14
   H(+) + diphosphate(3-) + AMP + glycyl-tRNA(Gly) <-> glycine + ATP + tRNA(Gly)  (intracellular)
   Genes: Sca_1187

10. L-Aspartate:tRNA(Asp) ligase (AMP-forming), EC 6.1.1.12, 6.1.1.23
   ATP + L-aspartate(1-) + tRNA(Asp) <-> diphosphate(3-) + AMP + L-aspartyl-tRNA(Asn)  (intracellular)
   Genes: Sca_1241

11. Asp-tRNA(Asn):L-glutamine amido-ligase (ADP-forming), EC 6.3.5.6
   H2O + ATP + L-glutamine zwitterion + L-aspartyl-tRNA(Asn) <-> 2 H(+) + ADP + L-glutamate + Asn-tRNA(Asn) + phosphate  (intracellular)
   Genes: Sca_1471 or Sca_1472 or Sca_1473

12. Glu-tRNA(Gln):L-glutamine amido-ligase(ADP-forming), EC 6.3.5.7
   H2O + ATP + L-glutamine zwitterion + L-glutamyl-tRNA(Glu) <-> 2 H(+) + ADP + L-glutamate + Gln-tRNA(Gln) + phosphate  (intracellular)
   Genes: Sca_1471 or Sca_1472 or Sca_1473

13. L-Glutamate:tRNA(Gln) ligase (AMP-forming), EC 6.1.1.24
   H(+) + ATP + tRNA(Gln) + L-glutamate <-> diphosphate(3-) + AMP + L-glutamyl-tRNA(Glu)  (intracellular)
   Genes: Sca_0184

14. L-glutamate:tRNA(Glu) ligase (AMP-forming), EC 6.1.1.17, 6.1.1.24
   ATP + L-glutamate + tRNA(Glu) <-> diphosphate(3-) + AMP + L-glutamyl-tRNA(Glu)  (intracellular)
   Genes: Sca_0184

15. L-Serine:tRNA(Ser) ligase (AMP-forming), EC 6.1.1.11
   H(+) + diphosphate(3-) + AMP + L-seryl-tRNA(Ser) <-> ATP + L-serine + tRNA(Ser)  (intracellular)
   Genes: Sca_2465

16. L-serine:tRNASec ligase (AMP-forming), EC 6.1.1.11
   H(+) + ATP + L-serine + tRNA(Sec) <-> diphosphate(3-) + AMP + L-seryl-tRNA(Sec)  (intracellular)
   Genes: Sca_2465

17. L-Valine:tRNAVal ligase (AMP-forming), EC 6.1.1.9
   H(+) + diphosphate(3-) + AMP + L-valyl-tRNA(Val) <-> L-valine zwitterion + ATP + tRNA(Val)  (intracellular)
   Genes: Sca_1269

18. L-Alanine:tRNA(Ala) ligase (AMP-forming), EC 6.1.1.7
   H(+) + diphosphate(3-) + AMP + Ala-tRNA(Ala) <-> ATP + L-alanine zwitterion + tRNA(Ala)  (intracellular)
   Genes: Sca_1230

19. L-Lysine:tRNALys ligase (AMP-forming), EC 6.1.1.6
   H(+) + ATP + L-lysinium(1+) + MNXM95609 <-> diphosphate(3-) + AMP + L-lysyl-tRNA(Lys)  (intracellular)
   Genes: Sca_0169

20. L-Leucine:tRNA(Leu) ligase (AMP-forming), EC 6.1.1.4
   H(+) + diphosphate(3-) + AMP + Leu-tRNA(Leu) <-> L-leucine zwitterion + ATP + tRNA(Leu)  (intracellular)
   Genes: Sca_1364 or Sca_1365

21. L-Threonine:tRNA(Thr) ligase (AMP-forming), EC 6.1.1.3
   H(+) + diphosphate(3-) + AMP + L-threonyl-tRNA(Thr) <-> L-threonine zwitterion + ATP + tRNA(Thr)  (intracellular)
   Genes: Sca_0282 or Sca_1289

22. L-Tryptophan -tRNA(Trp) ligase (AMP-forming), EC 6.1.1.2
   H(+) + diphosphate(3-) + AMP + L-tryptophyl-tRNA(Trp) <-> ATP + tRNA(Trp) + L-tryptophan zwitterion  (intracellular)
   Genes: Sca_0596

23. L-Tyrosine:tRNA(Tyr) ligase (AMP-forming), EC 6.1.1.1
   H(+) + diphosphate(3-) + AMP + L-tyrosyl-tRNA(Tyr) <-> ATP + L-tyrosine zwitterion + tRNA(Tyr)  (intracellular)
   Genes: Sca_1335

24. L-proline:tRNA(Pro) ligase (AMP-forming), EC 6.1.1.15
   H(+) + diphosphate(3-) + AMP + L-prolyl-tRNA(Pro) <-> L-proline + ATP + tRNA(Pro)  (intracellular)
   Genes: Sca_0898

Subsystem: Aminoacyl-tRNA biosynthesis